One subsystem of AGORA2 Bifidobacterium animalis subsp animalis YL2, a genome-scale metabolic model of Bifidobacterium animalis subsp animalis YL2, version 2.01: 18 reactions and 2 genes.

reaction | equation | compartment | EC | gene rule | PMID
Hydrolysis of L-alanyl-L-aspartate | L-alanyl-L-aspartate + H2O <=> L-alanine + L-aspartate | cytosol | 3.4.11.23 | Bifidobacterium_animalis_subsp_animalis_YL2__.RAST.CDS.63 or Bifidobacterium_animalis_subsp_animalis_YL2__.RAST.CDS.1015 | -
Hydrolysis of L-alanyl-L-glutamine | L-alanyl-L-glutamine + H2O <=> L-alanine + L-glutamine | cytosol | 3.4.11.23 | Bifidobacterium_animalis_subsp_animalis_YL2__.RAST.CDS.63 or Bifidobacterium_animalis_subsp_animalis_YL2__.RAST.CDS.1015 | -
Hydrolysis of L-alanyl-L-glutamate | L-alanyl-L-glutamate + H2O <=> L-alanine + L-glutamate | cytosol | 3.4.11.23 | Bifidobacterium_animalis_subsp_animalis_YL2__.RAST.CDS.63 or Bifidobacterium_animalis_subsp_animalis_YL2__.RAST.CDS.1015 | -
Hydrolysis of L-alanylglycine | L-alanylglycine + H2O <=> L-alanine + Glycine | cytosol | 3.4.11.23 | Bifidobacterium_animalis_subsp_animalis_YL2__.RAST.CDS.63 or Bifidobacterium_animalis_subsp_animalis_YL2__.RAST.CDS.1015 | -
Hydrolysis of L-alanyl-L-histidine | L-alanyl-L-histidine + H2O <=> L-alanine + L-histidine | cytosol | 3.4.11.23 | Bifidobacterium_animalis_subsp_animalis_YL2__.RAST.CDS.63 or Bifidobacterium_animalis_subsp_animalis_YL2__.RAST.CDS.1015 | -
Hydrolysis of L-alanyl-L-leucine | L-alanyl-L-leucine + H2O <=> L-alanine + L-leucine | cytosol | 3.4.11.23 | Bifidobacterium_animalis_subsp_animalis_YL2__.RAST.CDS.63 or Bifidobacterium_animalis_subsp_animalis_YL2__.RAST.CDS.1015 | -
Hydrolysis of L-alanyl-L-threonine | L-alanyl-L-threonine + H2O <=> L-alanine + L-threonine | cytosol | 3.4.11.23 | Bifidobacterium_animalis_subsp_animalis_YL2__.RAST.CDS.63 or Bifidobacterium_animalis_subsp_animalis_YL2__.RAST.CDS.1015 | -
Hydrolysis of L-methionyl-L-alanine | H2O + L-methionyl-L-alanine <=> L-alanine + L-methionine | cytosol | 3.4.11.23 | Bifidobacterium_animalis_subsp_animalis_YL2__.RAST.CDS.63 or Bifidobacterium_animalis_subsp_animalis_YL2__.RAST.CDS.1015 | -
Hydrolysis of Glycyl-L-methionine | Glycyl-L-methionine + H2O <=> Glycine + L-methionine | cytosol | 3.4.11.23 | Bifidobacterium_animalis_subsp_animalis_YL2__.RAST.CDS.63 or Bifidobacterium_animalis_subsp_animalis_YL2__.RAST.CDS.1015 | -
Hydrolysis of Glycyl-L-asparagine | Glycyl-L-asparagine + H2O <=> L-asparagine + Glycine | cytosol | 3.4.11.23 | Bifidobacterium_animalis_subsp_animalis_YL2__.RAST.CDS.63 or Bifidobacterium_animalis_subsp_animalis_YL2__.RAST.CDS.1015 | -
Hydrolysis of Glycyl-L-aspartate | Glycyl-L-aspartate + H2O <=> L-aspartate + Glycine | cytosol | 3.4.11.23 | Bifidobacterium_animalis_subsp_animalis_YL2__.RAST.CDS.63 or Bifidobacterium_animalis_subsp_animalis_YL2__.RAST.CDS.1015 | -
Hydrolysis of Glycyl-L-glutamine | Glycyl-L-glutamine + H2O <=> L-glutamine + Glycine | cytosol | 3.4.11.23 | Bifidobacterium_animalis_subsp_animalis_YL2__.RAST.CDS.63 or Bifidobacterium_animalis_subsp_animalis_YL2__.RAST.CDS.1015 | -
Hydrolysis of Glycyl-L-glutamate | Glycyl-L-glutamate + H2O <=> L-glutamate + Glycine | cytosol | 3.4.11.23 | Bifidobacterium_animalis_subsp_animalis_YL2__.RAST.CDS.63 or Bifidobacterium_animalis_subsp_animalis_YL2__.RAST.CDS.1015 | -
Hydrolysis of Glycylleucine | Glycylleucine + H2O <=> Glycine + L-leucine | cytosol | 3.4.11.2 | Bifidobacterium_animalis_subsp_animalis_YL2__.RAST.CDS.63 or Bifidobacterium_animalis_subsp_animalis_YL2__.RAST.CDS.1015 | -
Hydrolysis of Glycylphenylalanine | Glycylphenylalanine + H2O <=> Glycine + L-phenylalanine | cytosol | 3.4.11.2 | Bifidobacterium_animalis_subsp_animalis_YL2__.RAST.CDS.63 or Bifidobacterium_animalis_subsp_animalis_YL2__.RAST.CDS.1015 | -
Hydrolysis of Prolylglycine | Glycylproline + H2O <=> Glycine + L-proline | cytosol | 3.4.13.18 | Bifidobacterium_animalis_subsp_animalis_YL2__.RAST.CDS.63 or Bifidobacterium_animalis_subsp_animalis_YL2__.RAST.CDS.1015 | -
Hydrolysis of Glycyl-L-tyrosine | Glycyl-L-tyrosine + H2O <=> Glycine + L-tyrosine | cytosol | 3.4.11.23 | Bifidobacterium_animalis_subsp_animalis_YL2__.RAST.CDS.63 or Bifidobacterium_animalis_subsp_animalis_YL2__.RAST.CDS.1015 | -
Gly-Cys aminopeptidase | Gly-Cys + H2O => L-cysteine + Glycine | cytosol | - | Bifidobacterium_animalis_subsp_animalis_YL2__.RAST.CDS.63 or Bifidobacterium_animalis_subsp_animalis_YL2__.RAST.CDS.1015 | -

Genes: Bifidobacterium_animalis_subsp_animalis_YL2__.RAST.CDS.63, Bifidobacterium_animalis_subsp_animalis_YL2__.RAST.CDS.1015

Subsystem: Peptide metabolism